# Cell cycle organisation > mitosis and meiosis > metaphase to anaphase transition > Anaphase-Promoting Complex/Cyclosome (APC/C)-dependent ubiquitination > APC/C E3 ubiquitin protein ligase complex > catalytic core subcomplex > scaffold component APC2

Organism: Brachypodium distachyon
Source: MapMan bin assignment (PLAZA 5.0)

Genes assigned to this bin (1):
- LOC100826301 (anaphase-promoting complex subunit 2)

Identifier: 13.3.3.1.1.3.1
Parent bin: Cell cycle organisation > mitosis and meiosis > metaphase to anaphase transition > Anaphase-Promoting Complex/Cyclosome (APC/C)-dependent ubiquitination > APC/C E3 ubiquitin protein ligase complex > catalytic core subcomplex
